Miga1
Organism: Mus musculus (translated from human by orthology)
Evidence: text mining, prediction, high-throughput screens or automatic expansion of pathway diagrams; not curated as such by hand
Identifier: Q4QQM5
Protein name: Mitoguardin 1

Text-mined or predicted regulation:
Transcription factors without a cited paper, each regulates transcription of Miga1: Ctcf, Ets1, Foxa1, Gata2, Hnf4a, Mitf, Tfap2c [PAZAR, DoRothEA confidence D]; Yy1 [ENCODE-proximal]